A KEGG organism pathway
Organism: Deinococcus wulumuqiensis (Prokaryotes > Bacteria > Deinococcota > Deinococcus)
Projected from a reference pathway through KEGG orthologs, so not all of it need apply to this organism.

Reactions
  5-Oxopentanoate <=> Glutarate. 5-Oxopentanoate + NAD+ + H2O <=> Glutarate + NADH + H+ (R02401, EC 1.2.1.20). Catalysed by succinate-semialdehyde dehydrogenase / glutarate-semialdehyde dehydrogenase: DVJ83_14500, DVJ83_18315.
  Glutaryl-CoA => Crotonoyl-CoA. Glutaryl-CoA + Electron-transferring flavoprotein <=> Crotonoyl-CoA + Reduced electron-transferring flavoprotein + CO2 (R02488, EC 1.3.8.6). Catalysed by glutaryl-CoA dehydrogenase: DVJ83_08530, DVJ83_14260.
  Acetoacetyl-CoA => Acetyl-CoA. 2 Acetyl-CoA <=> CoA + Acetoacetyl-CoA (R00238, EC 2.3.1.16, 2.3.1.9). Catalysed by acetyl-CoA C-acetyltransferase: DVJ83_01625, DVJ83_02910, DVJ83_04470.
  [Dihydrolipoyllysine-residue succinyltransferase] S-glutaryldihydrolipoyllysine => Glutaryl-CoA. Glutaryl-CoA + Enzyme N6-(dihydrolipoyl)lysine <=> CoA + [Dihydrolipoyllysine-residue succinyltransferase] S-glutaryldihydrolipoyllysine (R02571, EC 2.3.1.61). Catalysed by 2-oxoglutarate dehydrogenase E2 component (dihydrolipoamide succinyltransferase): DVJ83_11570.
  Enzyme N6-(dihydrolipoyl)lysine => Enzyme N6-(lipoyl)lysine. Enzyme N6-(dihydrolipoyl)lysine + NAD+ <=> Enzyme N6-(lipoyl)lysine + NADH + H+ (R07618, EC 1.8.1.4). Catalysed by dihydrolipoyl dehydrogenase: lpdA (DVJ83_09605), lpdA (DVJ83_10445).
  L-Lysine <=> (3S)-3,6-Diaminohexanoate (R00461, EC 5.4.3.2). Catalysed by lysine 2,3-aminomutase: DVJ83_14230.
  4-Trimethylammoniobutanal => 4-Trimethylammoniobutanoate. 4-Trimethylammoniobutanal + NAD+ + H2O <=> 4-Trimethylammoniobutanoate + NADH + H+ (R03283, EC 1.2.1.3). Catalysed by aldehyde dehydrogenase (NAD+): DVJ83_14075.

This pathway is Lysine degradation - Deinococcus wulumuqiensis.
KEGG pathway dwu00310
Class: Metabolism > Amino acid metabolism
